Molybdopterin biosynthesis in Mucilaginibacter hurinus

Class: Cofactor biosynthesis. Proteins placed by automatic annotation (unreviewed entries).

Member: molybdopterin molybdotransferase (EC 2.10.1.1). Genes: DJ568_04895 (A0A367GSM4)
  adenylyl-molybdopterin + molybdate = Mo-molybdopterin + AMP + H(+) [RHEA:35047]
Member: GTP 3',8-cyclase (EC 4.1.99.22). Genes: moaA (DJ568_04900, A0A367GTC0)
  GTP + AH2 + S-adenosyl-L-methionine = (8S)-3',8-cyclo-7,8-dihydroguanosine 5'-triphosphate + 5'-deoxyadenosine + L-methionine + A + H(+) [RHEA:49576]
Member: cyclic pyranopterin monophosphate synthase (EC 4.6.1.17). Genes: moaC (DJ568_04890, A0A367GRJ4)
  (8S)-3',8-cyclo-7,8-dihydroguanosine 5'-triphosphate = cyclic pyranopterin phosphate + diphosphate [RHEA:49580]
Other members. Genes: DJ568_03820 (A0A367GRL9)
